# Glyoxylate and dicarboxylate metabolism - Paenibacillus odorifer
KEGG pathway pod00630
Organism: Paenibacillus odorifer (Prokaryotes > Bacteria > Bacilli > Paenibacillus)
The steps and any description are KEGG's general ones. This genome's genes are matched to them by orthology.
Class: Metabolism > Carbohydrate metabolism

## Glyoxylate cycle (module M00012, partly present)
1) Acetyl-CoA + Oxaloacetate <=> Citrate. Citrate + CoA <=> Acetyl-CoA + H2O + Oxaloacetate (R00351, EC 2.3.3.1). Catalysed by citrate synthase: PODO_09415.
2) Citrate <=> cis-Aconitate. Citrate <=> cis-Aconitate + H2O (R01325, EC 4.2.1.3). Catalysed by aconitate hydratase: PODO_03085.
3) cis-Aconitate <=> Isocitrate. Isocitrate <=> cis-Aconitate + H2O (R01900, EC 4.2.1.3). Catalysed by aconitate hydratase: PODO_03085.
4) Isocitrate => Glyoxylate. Reaction R00479. No gene is listed for this step.
5) Acetyl-CoA + Glyoxylate => (S)-Malate. Reaction R00472 or R00473 then R10612. No gene is listed for this step.
6) (S)-Malate <=> Oxaloacetate. (S)-Malate + NAD+ <=> Oxaloacetate + NADH + H+ (R00342, EC 1.1.1.37). Catalysed by malate dehydrogenase: PODO_09425.

## Further reactions
Acetyl-CoA => Acetoacetyl-CoA. 2 Acetyl-CoA <=> CoA + Acetoacetyl-CoA (R00238, EC 2.3.1.9). Catalysed by acetyl-CoA C-acetyltransferase: PODO_06080.
(R)-3-Hydroxybutanoyl-CoA => Crotonoyl-CoA. (R)-3-Hydroxybutanoyl-CoA <=> Crotonoyl-CoA + H2O (R03027, EC 4.2.1.55). Catalysed by 3-hydroxybutyryl-CoA dehydratase: PODO_06090.
2-Phosphoglycolate => Glycolate. 2-Phosphoglycolate + H2O <=> Glycolate + Orthophosphate (R01334, EC 3.1.3.18). Catalysed by phosphoglycolate phosphatase: PODO_09155, PODO_01430, PODO_08160, PODO_14250.
Hydrogen peroxide => Oxygen. 2 Hydrogen peroxide <=> Oxygen + 2 H2O (R00009, EC 1.11.1.6). Catalysed by catalase: PODO_04155, PODO_29560, PODO_03925.
Glycine => L-Serine. 5,10-Methylenetetrahydrofolate + Glycine + H2O <=> Tetrahydrofolate + L-Serine (R00945, EC 2.1.2.1). Catalysed by glycine hydroxymethyltransferase: PODO_28785.
Glycine => Ammonia. Glycine + Tetrahydrofolate + NAD+ <=> 5,10-Methylenetetrahydrofolate + Ammonia + CO2 + NADH + H+ (R01221, EC 1.4.1.27). Catalysed by glycine cleavage system P protein (glycine dehydrogenase) subunit 1: PODO_28195; glycine cleavage system P protein (glycine dehydrogenase) subunit 2: PODO_28200; dihydrolipoyl dehydrogenase: PODO_21270, PODO_16825; glycine cleavage system T protein (aminomethyltransferase): PODO_28190; glycine cleavage system H protein: PODO_28185.
Oxalate => Formate. Oxalate <=> Formate + CO2 (R00522, EC 4.1.1.2). Catalysed by oxalate decarboxylase: PODO_27080.
L-Glutamate => L-Glutamine. ATP + L-Glutamate + Ammonia <=> ADP + Orthophosphate + L-Glutamine (R00253, EC 6.3.1.2). Catalysed by glutamine synthetase: PODO_16995, PODO_08530.
D-Glycerate => 2-Phospho-D-glycerate. D-Glycerate + ATP <=> 2-Phospho-D-glycerate + ADP (R08572, EC 2.7.1.165). Catalysed by glycerate 2-kinase: PODO_29605.
Acetate => Acetyl-CoA. ATP + Acetate + CoA <=> AMP + Diphosphate + Acetyl-CoA (R00235, EC 6.2.1.1). Catalysed by acetyl-CoA synthetase: PODO_03970, PODO_12190.
4-Hydroxy-2-oxoglutarate <=> Pyruvate + Glyoxylate (R00470, EC 4.1.3.42). Catalysed by 2-dehydro-3-deoxyphosphogluconate aldolase / (4S)-4-hydroxy-2-oxoglutarate aldolase: PODO_23895.
N-Formylderivatives => Formate. 10-Formyltetrahydrofolate + H2O <=> Formate + Tetrahydrofolate (R00944, EC 3.5.1.10). Catalysed by formyltetrahydrofolate deformylase: PODO_05815.

## Modules complete in this genome
Glycine cleavage system (M00621)
